Organism: Peptoanaerobacter stomatis. Proteins placed by automatic annotation (unreviewed entries).

Sub-pathway: L-homoserine from L-aspartate
Step 1 of 3: aspartate kinase (EC 2.7.2.4). Genes: HMPREF1143_1667 (J6H3X5)
  L-aspartate + ATP = 4-phospho-L-aspartate + ADP [RHEA:23776]
Step 2 of 3: aspartate-semialdehyde dehydrogenase (EC 1.2.1.11). Genes: asd (HMPREF1143_0142, J5W5Z2)
  L-aspartate 4-semialdehyde + phosphate + NADP(+) = 4-phospho-L-aspartate + NADPH + H(+) [RHEA:24284]
Step 3 of 3: homoserine dehydrogenase (EC 1.1.1.3). Genes: HMPREF1143_1670 (J5U5X5)
  L-homoserine + NADP(+) = L-aspartate 4-semialdehyde + NADPH + H(+) [RHEA:15761]

Sub-pathway: L-methionine from L-homocysteine (MetH route)
Step 1 of 1: methionine synthase (EC 2.1.1.13). Genes: HMPREF1143_1343 (J6HQW2)
  (6S)-5-methyl-5,6,7,8-tetrahydrofolate + L-homocysteine = (6S)-5,6,7,8-tetrahydrofolate + L-methionine [RHEA:11172]

Sub-pathway: O-acetyl-L-homoserine from L-homoserine
Step 1 of 1: homoserine O-acetyltransferase (EC 2.3.1.31). Genes: metA (HMPREF1143_0388, G9WY74)
  L-homoserine + acetyl-CoA = O-acetyl-L-homoserine + CoA [RHEA:13701]

Pathway: L-methionine biosynthesis via de novo pathway (amino-acid biosynthesis) in Peptoanaerobacter stomatis.
